N(7)-methylguanine-tRNA biosynthesis in Kalmanozyma brasiliensis GHG001

Class: tRNA modification. Proteins placed by automatic annotation (unreviewed entries).

Member: tRNA (guanine(46)-N(7))-methyltransferase (EC 2.1.1.33). Genes: TRM8 (PSEUBRA_SCAF15g05637, V5GRU6)
  guanosine(46) in tRNA + S-adenosyl-L-methionine = N(7)-methylguanosine(46) in tRNA + S-adenosyl-L-homocysteine [RHEA:42708]
